2-deoxy-D-ribose 1-phosphate degradation in Pycnonotus jocosus

Class: Carbohydrate degradation. Proteins placed by automatic annotation (unreviewed entries).

Sub-pathway: D-glyceraldehyde 3-phosphate and acetaldehyde from 2-deoxy-alpha-D-ribose 1-phosphate
Step 2 of 2: deoxyribose-phosphate aldolase (EC 4.1.2.4). Genes: Dera (PYCJOC_R08251, A0A7L2PH44)
  2-deoxy-D-ribose 5-phosphate = D-glyceraldehyde 3-phosphate + acetaldehyde [RHEA:12821]
